Entner-Doudoroff pathway in Fulvimarina pelagi HTCC2506

Class: Carbohydrate metabolism. Proteins placed by automatic annotation (unreviewed entries).

Member: phosphogluconate dehydratase (EC 4.2.1.12). Genes: edd (FP2506_01325, Q0G232)
  6-phospho-D-gluconate = 2-dehydro-3-deoxy-6-phospho-D-gluconate + H2O [RHEA:17277]
